Molybdopterin biosynthesis in Chaetorhynchus papuensis

Class: Cofactor biosynthesis. Proteins placed by automatic annotation (unreviewed entries).

Member: molybdopterin molybdotransferase (EC 2.10.1.1); molybdopterin adenylyltransferase (EC 2.7.7.75). Genes: Gphn (CHAPAP_R12048, A0A7K8I9P4)
  adenylyl-molybdopterin + molybdate = Mo-molybdopterin + AMP + H(+) [RHEA:35047]
  molybdopterin + ATP + H(+) = adenylyl-molybdopterin + diphosphate [RHEA:31331]
Other members. Genes: Mocs1_0 (CHAPAP_R09868, A0A7K8IJ50), Mocs2_1 (CHAPAP_R15696, A0A7K8IV27)
